Organism: Pisum sativum
Source: MapMan bin assignment (PLAZA 5.0)

Genes assigned to this bin (8):
Psat1g051360 Psat7g264960 Psat1g051840 Psat1g051480 Psat1g051640 Psat4g188800 Psat0s3741g0040 Psat7g264880

MapMan bin: Secondary metabolism > terpenoids > terpene biosynthesis > triterpenoid synthase
Identifier: 9.1.4.3
Parent bin: Secondary metabolism > terpenoids > terpene biosynthesis
